Pantothenate and coenzyme A biosynthesis III

Organism: Olea europaea var. sylvestris
Source: Plant Reactome R-OES-1119394

Inferred computationally, by protein orthology, from the curated rice pathway; names of forms and residue numbers follow that pathway's proteins.

Part of: Cofactor biosyntheses

Steps in order:

1. pantoyl lactone+beta-alanine->pantothenate
Inputs: pantoyl lactone + b-Ala
Outputs: PanK
Location: cytosol
Enzyme or catalyst: OE9A102099, pantoate-beta-alanine ligase activity (EC 6.3.2.1)
Where:
  pantoyl lactone = (R)-pantolactone
  b-Ala = beta-alanine zwitterion
  PanK = (R)-pantothenate
Followed by: step 2

2. Pantothenate kinase
Inputs: PanK + ATP
Outputs: ADP + PPanK
Location: cytosol
Enzyme or catalyst: Pantothenate kinase.
Where:
  PPanK = (R)-4'-phosphonatopantothenate(3-)
  Pantothenate kinase. = any of OE9A058029, Homologues of pantothenate kinase (LOC_OS09G36270.1), Homologues of pantothenate kinase (LOC_OS09G32820.1)
  Homologues of pantothenate kinase (LOC_OS09G36270.1) = any of OE9A025027, OE9A105629
  Homologues of pantothenate kinase (LOC_OS09G32820.1) = any of OE9A064343, OE9A095305
Follows, from another pathway: Pantoate--beta-alanine ligase (in Pantothenate biosynthesis I)

Genes (6): OE9A025027, OE9A058029, OE9A064343, OE9A095305, OE9A102099, OE9A105629